Siroheme biosynthesis in Romboutsia weinsteinii

Class: Porphyrin-containing compound metabolism. Proteins placed by automatic annotation (unreviewed entries).

Sub-pathway: sirohydrochlorin from precorrin-2
Step 1 of 1: precorrin-2 dehydrogenase (EC 1.3.1.76). Genes: CHL78_016365 (A0A371IZ68)
  precorrin-2 + NAD(+) = sirohydrochlorin + NADH + 2 H(+) [RHEA:15613]
